Aminobenzoate degradation - Legionella pneumophila Corby
KEGG pathway lpc00627
Organism: Legionella pneumophila Corby (Prokaryotes > Bacteria > other Gammaproteobacteria > Legionella)
Derived from the reference map by orthology, which does not show that the pathway is active here.
Class: Metabolism > Xenobiotics biodegradation and metabolism

Reactions:
  Benzoyl phosphate => Benzoate. Benzoyl phosphate + H2O <=> Benzoate + Orthophosphate (R01421, EC 3.6.1.7). Catalysed by acylphosphatase: acyP (LPC_1334).
  4-Hydroxyphenylglyoxylate => 4-Hydroxybenzaldehyde. 4-Hydroxyphenylglyoxylate <=> 4-Hydroxybenzaldehyde + CO2 (R02672, EC 4.1.1.7). Catalysed by benzoylformate decarboxylase: mdlC (LPC_0308).
  alpha-Oxo-benzeneacetic acid => Benzaldehyde. alpha-Oxo-benzeneacetic acid <=> Benzaldehyde + CO2 (R01764, EC 4.1.1.7). Catalysed by benzoylformate decarboxylase: mdlC.
  Phenol => 4-Hydroxybenzoate. 4-Hydroxybenzoate <=> Phenol + CO2 (R01238, EC 4.1.1.61). Catalysed by flavin prenyltransferase: ubiX (LPC_3169).
  Benzamide => Benzoate. Benzamide + H2O <=> Benzoate + Ammonia (R05590, EC 3.5.1.4). Catalysed by amidase: LPC_1824, amiC (LPC_3137).
